Organism: Desulfallas thermosapovorans DSM 6562. Proteins placed by automatic annotation (unreviewed entries).

Sub-pathway: dimethylallyl diphosphate from (2E)-4-hydroxy-3-methylbutenyl diphosphate
Step 1 of 1: 4-hydroxy-3-methylbut-2-enyl diphosphate reductase (EC 1.17.7.4). Genes: ispH (LX24_01526, A0A5S4ZRL7)
  dimethylallyl diphosphate + 2 oxidized [2Fe-2S]-[ferredoxin] + H2O = (2E)-4-hydroxy-3-methylbut-2-enyl diphosphate + 2 reduced [2Fe-2S]-[ferredoxin] + 2 H(+) [RHEA:24825]
  isopentenyl diphosphate + 2 oxidized [2Fe-2S]-[ferredoxin] + H2O = (2E)-4-hydroxy-3-methylbut-2-enyl diphosphate + 2 reduced [2Fe-2S]-[ferredoxin] + 2 H(+) [RHEA:24488]

Pathway: dimethylallyl diphosphate biosynthesis (isoprenoid biosynthesis) in Desulfallas thermosapovorans DSM 6562.
